Pathway: Folate biosynthesis - Mycobacterium basiliense
KEGG pathway mbai00790
Organism: Mycobacterium basiliense (Prokaryotes > Bacteria > Actinomycetota > Mycobacterium)
Projected from a reference pathway through KEGG orthologs, so not all of it need apply to this organism.
Class: Metabolism > Metabolism of cofactors and vitamins

[Tetrahydrofolate biosynthesis, GTP => THF (module M00126, partly present)]
Step 1: GTP => Formamidopyrimidine nucleoside triphosphate. GTP + H2O <=> Formamidopyrimidine nucleoside triphosphate (R00428, EC 3.5.4.16). Catalysed by GTP cyclohydrolase IA: folE_1 (MB901379_04511), folE_2 (MB901379_04784).
Step 2: Formamidopyrimidine nucleoside triphosphate => 2,5-Diaminopyrimidine nucleoside triphosphate. Formamidopyrimidine nucleoside triphosphate + H2O <=> 2,5-Diaminopyrimidine nucleoside triphosphate + Formate (R05046, EC 3.5.4.16). Catalysed by GTP cyclohydrolase IA: folE_1, folE_2.
Step 3: 2,5-Diaminopyrimidine nucleoside triphosphate <=> 2,5-Diamino-6-(5'-triphosphoryl-3',4'-trihydroxy-2'-oxopentyl)-amino-4-oxopyrimidine (R05048, EC 3.5.4.16). Catalysed by GTP cyclohydrolase IA: folE_1, folE_2.
Step 4: 2,5-Diamino-6-(5'-triphosphoryl-3',4'-trihydroxy-2'-oxopentyl)-amino-4-oxopyrimidine => 7,8-Dihydroneopterin 3'-triphosphate. 7,8-Dihydroneopterin 3'-triphosphate + H2O <=> 2,5-Diamino-6-(5'-triphosphoryl-3',4'-trihydroxy-2'-oxopentyl)-amino-4-oxopyrimidine (R04639, EC 3.5.4.16). Catalysed by GTP cyclohydrolase IA: folE_1, folE_2.
Step 5: 7,8-Dihydroneopterin 3'-triphosphate => Dihydroneopterin phosphate. Reaction R04638. No gene is listed for this step.
Step 6: Dihydroneopterin phosphate => 7,8-Dihydroneopterin. Reaction R04621. No gene is listed for this step.
Step 7: 7,8-Dihydroneopterin => 6-(Hydroxymethyl)-7,8-dihydropterin. 7,8-Dihydroneopterin <=> Glycolaldehyde + 6-(Hydroxymethyl)-7,8-dihydropterin (R03504, EC 4.1.2.25). Catalysed by 7,8-dihydroneopterin aldolase/epimerase/oxygenase: folB (MB901379_04509).
Step 8: 6-(Hydroxymethyl)-7,8-dihydropterin => 6-Hydroxymethyl-7,8-dihydropterin diphosphate. ATP + 6-(Hydroxymethyl)-7,8-dihydropterin <=> AMP + 6-Hydroxymethyl-7,8-dihydropterin diphosphate (R03503, EC 2.7.6.3). Catalysed by 2-amino-4-hydroxy-6-hydroxymethyldihydropteridine diphosphokinase: sulD (MB901379_04508).
Step 9: From the product of step 7: 6-(Hydroxymethyl)-7,8-dihydropterin => Dihydropteroate. 6-(Hydroxymethyl)-7,8-dihydropterin + 4-Aminobenzoate <=> Dihydropteroate + H2O (R03066, EC 2.5.1.15). Catalysed by dihydropteroate synthase: folP1 (MB901379_04510), folP2 (MB901379_03693).
Step 10: From the product of step 8: 6-Hydroxymethyl-7,8-dihydropterin diphosphate => Dihydropteroate. 6-Hydroxymethyl-7,8-dihydropterin diphosphate + 4-Aminobenzoate <=> Diphosphate + Dihydropteroate (R03067, EC 2.5.1.15). Catalysed by dihydropteroate synthase: folP1, folP2.
Step 11: Dihydropteroate => Dihydrofolate. ATP + Dihydropteroate + L-Glutamate <=> ADP + Orthophosphate + Dihydrofolate (R02237, EC 6.3.2.12, 6.3.2.17). Catalysed by dihydrofolate synthase / folylpolyglutamate synthase: fgs (MB901379_03354).
Step 12: Dihydrofolate <=> Tetrahydrofolate. Tetrahydrofolate + NAD+ <=> Dihydrofolate + NADH + H+ (R00936, EC 1.5.1.3). Catalysed by dihydrofolate reductase: folA (MB901379_01775). Alternatively: Tetrahydrofolate + NADP+ <=> Dihydrofolate + NADPH + H+ (R00939, EC 1.5.1.3). Catalysed by dihydrofolate reductase: folA.

[Molybdenum cofactor biosynthesis, GTP => molybdenum cofactor (module M00880, partly present)]
Step 1: GTP => (8S)-3',8-Cyclo-7,8-dihydroguanosine 5'-triphosphate. GTP + S-Adenosyl-L-methionine + Reduced acceptor <=> (8S)-3',8-Cyclo-7,8-dihydroguanosine 5'-triphosphate + 5'-Deoxyadenosine + L-Methionine + Acceptor (R09394, EC 4.1.99.22). Catalysed by GTP 3',8-cyclase: moaA1_2 (MB901379_04343), moaA1_1 (MB901379_00082).
Step 2: (8S)-3',8-Cyclo-7,8-dihydroguanosine 5'-triphosphate => Precursor Z. (8S)-3',8-Cyclo-7,8-dihydroguanosine 5'-triphosphate + H2O <=> Precursor Z + Diphosphate (R11372, EC 4.6.1.17). Catalysed by cyclic pyranopterin monophosphate synthase: moaC1_2 (MB901379_04345), moaC1_1 (MB901379_00084).
Step 3: Precursor Z => Molybdopterin. Precursor Z + 2 Thiocarboxy-[sulfur-carrier protein] <=> Molybdopterin + 2 Sulfur-carrier protein (R09395, EC 2.8.1.12). Catalysed by MoaE-MoaD fusion protein: moaE1_2 (MB901379_04346), moaE1_1 (MB901379_00085).
Step 4: Molybdopterin => Adenylated molybdopterin. Reaction R09726. No gene is listed for this step.
Step 5: Adenylated molybdopterin => Molybdoenzyme molybdenum cofactor. Adenylated molybdopterin + Molybdate <=> Molybdoenzyme molybdenum cofactor + AMP + H2O (R09735, EC 2.10.1.1). Catalysed by molybdopterin molybdotransferase: moeA_2 (MB901379_03957), moeA_1 (MB901379_00643).

[Further reactions]
  GTP => 2,5-Diamino-6-(5-phospho-D-ribosylamino)pyrimidin-4(3H)-one. GTP + 4 H2O <=> Formate + 2,5-Diamino-6-(5-phospho-D-ribosylamino)pyrimidin-4(3H)-one + 2 Orthophosphate (R00425, EC 3.5.4.25). Catalysed by 3,4-dihydroxy 2-butanone 4-phosphate synthase / GTP cyclohydrolase II: ribBA_1 (MB901379_02052), ribBA_2 (MB901379_02651).
  7,8-Dihydroneopterin 3'-triphosphate => 6-Carboxy-5,6,7,8-tetrahydropterin. 7,8-Dihydroneopterin 3'-triphosphate + H2O <=> 6-Carboxy-5,6,7,8-tetrahydropterin + Acetaldehyde + Triphosphate (R09959, EC 4.1.2.50). Catalysed by 6-pyruvoyltetrahydropterin/6-carboxytetrahydropterin synthase: MB901379_04785, queD (MB901379_03043).
  7,8-Dihydroneopterin 3'-triphosphate => 6-Pyruvoyltetrahydropterin. 7,8-Dihydroneopterin 3'-triphosphate <=> 6-Pyruvoyltetrahydropterin + Triphosphate (R04286, EC 4.2.3.12). Catalysed by 6-pyruvoyltetrahydropterin/6-carboxytetrahydropterin synthase: MB901379_04785, queD.
  7,8-Dihydroneopterin => 7,8-Dihydroxanthopterin. 7,8-Dihydroneopterin + Oxygen <=> 7,8-Dihydroxanthopterin + Formate + Glycolaldehyde (R11037, EC 1.13.11.81). Catalysed by 7,8-dihydroneopterin aldolase/epimerase/oxygenase: folB.
  7,8-Dihydroneopterin <=> 7,8-Dihydromonapterin (R11073, EC 5.1.99.8). Catalysed by 7,8-dihydroneopterin aldolase/epimerase/oxygenase: folB.
  Dihydrofolate <=> Folate. Dihydrofolate + NAD+ <=> Folate + NADH + H+ (R02235, EC 1.5.1.3). Catalysed by dihydrofolate reductase: folA.
  Folate => Tetrahydrofolate. Tetrahydrofolate + 2 NAD+ <=> Folate + 2 NADH + 2 H+ (R00937, EC 1.5.1.3). Catalysed by dihydrofolate reductase: folA.
  Tetrahydrofolate <=> THF-L-glutamate. ATP + Tetrahydrofolate + L-Glutamate <=> ADP + Orthophosphate + THF-L-glutamate (R00942, EC 6.3.2.17). Catalysed by dihydrofolate synthase / folylpolyglutamate synthase: fgs.
  Folate => Tetrahydrofolate. Tetrahydrofolate + 2 NADP+ <=> Folate + 2 NADPH + 2 H+ (R00940, EC 1.5.1.3). Catalysed by dihydrofolate reductase: folA.
  Dihydrofolate <=> Folate. Dihydrofolate + NADP+ <=> Folate + NADPH + H+ (R02236, EC 1.5.1.3). Catalysed by dihydrofolate reductase: folA.
  4a-Hydroxytetrahydrobiopterin => Dihydrobiopterin. 4a-Hydroxytetrahydrobiopterin <=> Dihydrobiopterin + H2O (R04734, EC 4.2.1.96). Catalysed by 4a-hydroxytetrahydrobiopterin dehydratase: phhB_2 (MB901379_04344), phhB_1 (MB901379_00083), MB901379_03742.
  7,8-Dihydrobiopterin => Tetrahydrobiopterin. Tetrahydrobiopterin + NADP+ <=> 7,8-Dihydrobiopterin + NADPH + H+ (R11765, EC 1.5.1.3). Catalysed by dihydrofolate reductase: folA.
  Molybdoenzyme molybdenum cofactor => Guanylyl molybdenum cofactor. Molybdoenzyme molybdenum cofactor + GTP <=> Guanylyl molybdenum cofactor + Diphosphate (R11581, EC 2.7.7.77). Catalysed by molybdenum cofactor guanylyltransferase: mobA (MB901379_03360).
  Molybdoenzyme molybdenum cofactor => Cytidylyl molybdenum cofactor. Molybdoenzyme molybdenum cofactor + CTP <=> Cytidylyl molybdenum cofactor + Diphosphate (R11582, EC 2.7.7.76). Catalysed by molybdenum cofactor cytidylyltransferase: MB901379_00526.
  Chorismate => 4-Amino-4-deoxychorismate. Chorismate + L-Glutamine <=> 4-Amino-4-deoxychorismate + L-Glutamate (R01716, EC 2.6.1.85). Catalysed by para-aminobenzoate synthetase component II: pabA (MB901379_00029); para-aminobenzoate synthetase component I: pabB (MB901379_03936).
  4-Amino-4-deoxychorismate => 4-Aminobenzoate. 4-Amino-4-deoxychorismate <=> 4-Aminobenzoate + Pyruvate (R05553, EC 4.1.3.38). Catalysed by 4-amino-4-deoxychorismate lyase: MB901379_04265.
  THF-polyglutamate <=> THF-polyglutamate. ATP + THF-polyglutamate(n) + L-Glutamate <=> ADP + Orthophosphate + THF-polyglutamate(n+1) (R04241, EC 6.3.2.17). Catalysed by dihydrofolate synthase / folylpolyglutamate synthase: fgs.

[Compounds on the reference map, across all species]
GTP; Tetrahydrofolate; 5-Phospho-alpha-D-ribose 1-diphosphate; 4-Hydroxybenzoate; Chorismate; Glycolaldehyde; Dihydrobiopterin; Tetrahydrobiopterin; Dihydrofolate; Folate; 4-Aminobenzoate; Sepiapterin; Dihydropteroate; 5,6,7,8-Tetrahydromethanopterin; 6-(Hydroxymethyl)-7,8-dihydropterin; 2,5-Diamino-6-(5-phospho-D-ribosylamino)pyrimidin-4(3H)-one; Pyrimidodiazepine; 7,8-Dihydrobiopterin; THF-polyglutamate; 6-Pyruvoyltetrahydropterin; 6-Lactoyl-5,6,7,8-tetrahydropterin; 6-Hydroxymethyl-7,8-dihydropterin diphosphate; 7,8-Dihydroneopterin; 7,8-Dihydroneopterin 3'-triphosphate; Formamidopyrimidine nucleoside triphosphate; 2,5-Diaminopyrimidine nucleoside triphosphate; Molybdopterin; Dihydroneopterin phosphate; Neopterin; 7,8-Dihydromethanopterin; 2,5-Diamino-6-(5'-triphosphoryl-3',4'-trihydroxy-2'-oxopentyl)-amino-4-oxopyrimidine; Biopterin; THF-L-glutamate; 4-Amino-4-deoxychorismate; 4a-Hydroxytetrahydrobiopterin; 7-Cyano-7-carbaguanine; 7-Aminomethyl-7-carbaguanine; Molybdoenzyme molybdenum cofactor; Precursor Z; Tetrahydrosarcinapterin; Adenylated molybdopterin; Guanylyl molybdenum cofactor; 6-Carboxy-5,6,7,8-tetrahydropterin; 7-Carboxy-7-carbaguanine; L-threo-Tetrahydrobiopterin; 4-(beta-D-Ribofuranosyl)aniline 5'-phosphate; N-[(7,8-Dihydropterin-6-yl)methyl]-4-(beta-D-ribofuranosyl)aniline 5'-phosphate; 7,8-Dihydroneopterin 2'-phosphate; 7,8-Dihydroneopterin 2',3'-cyclic phosphate; 5,6,7,8-Tetrahydromonapterin; 7,8-Dihydromonapterin; 7,8-Dihydroxanthopterin; 7,8-Dihydromonapterin 3'-triphosphate; 4-(beta-D-Ribofuranosyl)phenol 5'-phosphate; (8S)-3',8-Cyclo-7,8-dihydroguanosine 5'-triphosphate; Cytidylyl molybdenum cofactor; Thio-molybdenum cofactor; 6-(1'-Hydroxy-2'-oxopropyl)-tetrahydropterin

[Related pathways]
  Purine metabolism; Benzoate degradation; Phenylalanine, tyrosine and tryptophan biosynthesis; One carbon pool by folate; Methane metabolism
